Organism: Mitosporidium daphniae. Proteins placed by automatic annotation (unreviewed entries).

Other members. Genes: DI09_4p180 (A0A098VPR1)

Pathway: oxidative phosphorylation (energy metabolism) in Mitosporidium daphniae.
